Predicted complex MMP26-SLC25A20
Organism: Homo sapiens
Complex Portal accession: CPX-21728

Components:
SLC25A20 (Mitochondrial carnitine/acylcarnitine carrier protein, UniProt O43772)
MMP26 (Matrix metalloproteinase-26, UniProt Q9NRE1)

hu.MAP: huMAP3_02369.1
Evidence: machine learning method evidence used in automatic assertion (ECO:0008004)